NAD(+) biosynthesis in Trujillonella endophytica

Class: Cofactor biosynthesis. Proteins placed by automatic annotation (unreviewed entries).

Sub-pathway: iminoaspartate from L-aspartate (oxidase route)
Step 1 of 1: L-aspartate oxidase (EC 1.4.3.16). Genes: SAMN05660991_03183 (A0A1H8V160)
  L-aspartate + O2 = iminosuccinate + H2O2 [RHEA:25876]

Sub-pathway: nicotinate D-ribonucleotide from nicotinate
Step 1 of 1: nicotinate phosphoribosyltransferase (EC 6.3.4.21). Genes: SAMN05660991_03066 (A0A1H8USN3)
  5-phospho-alpha-D-ribose 1-diphosphate + nicotinate + ATP + H2O = nicotinate beta-D-ribonucleotide + ADP + phosphate + diphosphate [RHEA:36163]

Sub-pathway: quinolinate from L-kynurenine
Step 2 of 3: kynureninase (EC 3.7.1.3). Genes: kynU (SAMN05660991_00966, A0A1H8R395)
  3-hydroxy-L-kynurenine + H2O = 3-hydroxyanthranilate + L-alanine + H(+) [RHEA:25143]
  L-kynurenine + H2O = anthranilate + L-alanine + H(+) [RHEA:16813]

Sub-pathway: nicotinate D-ribonucleotide from quinolinate
Step 1 of 1: nicotinate-nucleotide diphosphorylase (carboxylating) (EC 2.4.2.19). Genes: SAMN05660991_03184 (A0A1H8V2G3)
  nicotinate beta-D-ribonucleotide + CO2 + diphosphate = quinolinate + 5-phospho-alpha-D-ribose 1-diphosphate + 2 H(+) [RHEA:12733]

Sub-pathway: deamido-NAD(+) from nicotinate D-ribonucleotide
Step 1 of 1: nicotinate-nucleotide adenylyltransferase (EC 2.7.7.18). Genes: nadD (SAMN05660991_00876, A0A1H8QYW4)
  nicotinate beta-D-ribonucleotide + ATP + H(+) = deamido-NAD(+) + diphosphate [RHEA:22860]

Sub-pathway: NAD(+) from deamido-NAD(+) (L-Gln route)
Step 1 of 1: NAD(+) synthase (glutamine-hydrolyzing) (EC 6.3.5.1). Genes: nadE (SAMN05660991_03715, A0A1H8VQJ4)
  deamido-NAD(+) + L-glutamine + ATP + H2O = L-glutamate + AMP + diphosphate + NAD(+) + H(+) [RHEA:24384]

Not placed at a step:
Other members. Genes: SAMN05660991_03751 (A0A1H8VRQ8)
